Pathway: Propanoate metabolism - Congregibacter brevis
KEGG pathway cbrv00640
Organism: Congregibacter brevis (Prokaryotes > Bacteria > other Gammaproteobacteria > Congregibacter)
Genes are placed on KEGG's reference pathway by orthology. The organism may not use every step.
Only part of this genome's gene assignments is listed here.
Class: Metabolism > Carbohydrate metabolism

Propanoyl-CoA metabolism, propanoyl-CoA => succinyl-CoA (module M00741, partly present)
(1) Propanoyl-CoA => (S)-Methylmalonyl-CoA. Reaction R01859.
(2) (S)-Methylmalonyl-CoA <=> (R)-Methylmalonyl-CoA. (R)-Methylmalonyl-CoA <=> (S)-Methylmalonyl-CoA (R02765, EC 5.1.99.1). Catalysed by methylmalonyl-CoA/ethylmalonyl-CoA epimerase: mce (R0137_11895).
(3) (R)-Methylmalonyl-CoA <=> Succinyl-CoA (R00833, EC 5.4.99.2). Catalysed by methylmalonyl-CoA mutase: scpA (R0137_11890).

Further reactions
* Propenoyl-CoA <=> 3-Hydroxypropionyl-CoA. 3-Hydroxypropionyl-CoA <=> Propenoyl-CoA + H2O (R03045, EC 4.2.1.17). Catalysed by 3-hydroxyacyl-CoA dehydrogenase / enoyl-CoA hydratase / 3-hydroxybutyryl-CoA epimerase / enoyl-CoA isomerase: fadB (R0137_04945).
* (Z)-But-2-ene-1,2,3-tricarboxylate <=> (2S,3R)-3-Hydroxybutane-1,2,3-tricarboxylate. (2S,3R)-3-Hydroxybutane-1,2,3-tricarboxylate <=> (Z)-But-2-ene-1,2,3-tricarboxylate + H2O (R04425, EC 4.2.1.99). Catalysed by aconitate hydratase 2 / 2-methylisocitrate dehydratase: acnB (R0137_10595).
* (2S,3R)-3-Hydroxybutane-1,2,3-tricarboxylate <=> Succinate. (2S,3R)-3-Hydroxybutane-1,2,3-tricarboxylate <=> Pyruvate + Succinate (R00409, EC 4.1.3.30). Catalysed by isocitrate/methylisocitrate lyase: R0137_13255.
* Propanoyl-CoA <=> Propionyladenylate. Propionyladenylate + CoA <=> AMP + Propanoyl-CoA (R00926, EC 6.2.1.1). Catalysed by acetyl-CoA synthetase: acs (R0137_05630).
* Propionyladenylate <=> Propanoate. ATP + Propanoate <=> Diphosphate + Propionyladenylate (R01354, EC 6.2.1.1). Catalysed by acetyl-CoA synthetase: acs.
* Enzyme N6-(dihydrolipoyl)lysine => Enzyme N6-(lipoyl)lysine. Enzyme N6-(dihydrolipoyl)lysine + NAD+ <=> Enzyme N6-(lipoyl)lysine + NADH + H+ (R07618, EC 1.8.1.4). Catalysed by dihydrolipoyl dehydrogenase: lpdA (R0137_04055), lpdA (R0137_12295).
* 3-Oxopropanoate <=> beta-Alanine. L-Alanine + 3-Oxopropanoate <=> Pyruvate + beta-Alanine (R00907, EC 2.6.1.18). Catalysed by beta-alanine--pyruvate transaminase: R0137_05360.
* Acetyl-CoA => Malonyl-CoA. ATP + Acetyl-CoA + HCO3- <=> ADP + Orthophosphate + Malonyl-CoA (R00742, EC 6.4.1.2). Catalysed by acetyl-CoA carboxylase, biotin carboxylase subunit: accC (R0137_16925); acetyl-CoA carboxylase biotin carboxyl carrier protein: accB (R0137_16920).
* Succinate <=> Succinyl-CoA. ATP + Succinate + CoA <=> ADP + Orthophosphate + Succinyl-CoA (R00405, EC 6.2.1.5). Catalysed by succinyl-CoA synthetase alpha subunit: sucD (R0137_12285); succinyl-CoA synthetase beta subunit: sucC (R0137_12290).
